PpGpp biosynthesis in Acinetobacter bouvetii DSM 14964 = CIP 107468

Class: Purine metabolism. Proteins placed by automatic annotation (unreviewed entries).

Sub-pathway: ppGpp from GDP
Step 1 of 1: guanosine-3',5'-bis(diphosphate) 3'-diphosphatase (EC 3.1.7.2). Genes: F941_03062 (N9DFV0)
  guanosine 3',5'-bis(diphosphate) + H2O = GDP + diphosphate + H(+) [RHEA:14253]
